Pyridoxine 5'-phosphate biosynthesis in Zobellia amurskyensis

Class: Cofactor biosynthesis. Proteins placed by automatic annotation (unreviewed entries).

Sub-pathway: pyridoxine 5'-phosphate from D-erythrose 4-phosphate
Step 3 of 5: phosphoserine transaminase (EC 2.6.1.52). Genes: serC (D9O36_01290, A0A7X2ZQD7)
  O-phospho-L-serine + 2-oxoglutarate = 3-phosphooxypyruvate + L-glutamate [RHEA:14329]
  4-(phosphooxy)-L-threonine + 2-oxoglutarate = (R)-3-hydroxy-2-oxo-4-phosphooxybutanoate + L-glutamate [RHEA:16573]
Step 5 of 5: pyridoxine 5'-phosphate synthase (EC 2.6.99.2). Genes: pdxJ (D9O36_20400, A0A7X2ZXJ2)
  3-amino-2-oxopropyl phosphate + 1-deoxy-D-xylulose 5-phosphate = pyridoxine 5'-phosphate + phosphate + 2 H2O + H(+) [RHEA:15265]
